One subsystem of 2740517.4 (emmamglass/ProbioticsAndWomensHealth), a genome-scale metabolic model of Pseudomonas urethralis: 20 reactions and 17 genes.
The model file names no subsystems; reactions are grouped by the subsystem or pathway that their identifiers have in BiGG, VMH, KEGG or MetaCyc, so a group may be only a fragment of its pathway.
Identifiers like dex:HWD60_13890 are KEGG genes, often of other species, which seem to stand in for this genome's matching genes.

1. (3S)-3-Hydroxyacyl-CoA hydro-lyase, EC 4.2.1.-, 4.2.1.134, 4.2.1.17
   (S)-3-Hydroxyacyl-CoA ⇌ trans-2-Enoyl-CoA + H2O  (cytosol)
   Genes: dex:HWD60_13890

2. 3-ketoacyl-CoA thiolase, EC 2.3.1.16
   3-Oxododecanoyl-CoA + CoA ⇌ Acetyl-CoA + Decanoyl-CoA  (cytosol)
   Genes: ppf:Pput_3605

3. Acetyl-Coa C-Acyltransferase, Putative / 3-Ketoacyl-Coa Thiolase, Putative, EC 2.3.1.16, 2.3.1.9
   Butyryl-CoA + Acetyl-CoA ⇌ 3-Oxohexanoyl-CoA + CoA  (cytosol)
   Genes: psv:PVLB_03950 or ppf:Pput_3605 or pput:L483_19645 or ppuh:B479_03420 or reh:H16_A2148 or ppud:DW66_2075

4. 3-Hydroxyacyl-Coa Dehydrogenase (C6:0), EC 1.1.1.211, 1.1.1.35
   NADH + H+ + 3-Oxohexanoyl-CoA ⇌ NAD + (S)-Hydroxyhexanoyl-CoA  (cytosol)
   Genes: cbw:RR42_s3042 or ppg:PputGB1_1676 or ppuu:PputUW4_00219

5. Enoyl-Coa Hydratase (C6:0), EC 4.2.1.-, 4.2.1.17, 4.2.1.74
   (S)-Hydroxyhexanoyl-CoA ⇌ H2O + (2E)-Hexenoyl-CoA  (cytosol)
   Genes: nao:Y958_07130 or dex:HWD60_13890 or anx:ACH33_09500 or panr:A7J50_3974 or ppg:PputGB1_1423 or ppg:PputGB1_1676 or ppj:RK21_03208 or ppf:Pput_1808

6. 3-ketoacyl-CoA thiolase, EC 2.3.1.155, 2.3.1.16
   3-Oxopalmitoyl-CoA + CoA ⇌ Acetyl-CoA + Myristoyl-CoA  (cytosol)
   Genes: ppf:Pput_3605

7. Acetyl-Coa C-Acyltransferase, Putative / 3-Ketoacyl-Coa Thiolase, Putative, EC 2.3.1.16
   Acetyl-CoA + Hexanoyl-CoA ⇌ 3-Oxooctanoyl-CoA + CoA  (cytosol)
   Genes: ppf:Pput_3605

8. 3-Hydroxyacyl-Coa Dehydrogenase (C8:0), EC 1.1.1.211, 1.1.1.35
   NADH + H+ + 3-Oxooctanoyl-CoA ⇌ NAD + (S)-Hydroxyoctanoyl-CoA  (cytosol)
   Genes: cbw:RR42_s3042 or ppg:PputGB1_1676 or ppuu:PputUW4_00219

9. Enoyl-Coa Hydratase (C8:0), EC 4.2.1.17, 4.2.1.74
   (S)-Hydroxyoctanoyl-CoA ⇌ H2O + (2E)-Octenoyl-CoA  (cytosol)
   Genes: nao:Y958_07130 or dex:HWD60_13890 or anx:ACH33_09500 or panr:A7J50_3974 or ppg:PputGB1_1423 or ppg:PputGB1_1676 or ppj:RK21_03208 or ppf:Pput_1808

10. 3-ketoacyl-CoA thiolase, EC 2.3.1.16
   3-Oxotetradecanoyl-CoA + CoA ⇌ Acetyl-CoA + Lauroyl-CoA  (cytosol)
   Genes: ppf:Pput_3605

11. 3-ketoacyl-CoA thiolase, EC 2.3.1.16
   3-Oxodecanoyl-CoA + CoA ⇌ Acetyl-CoA + Octanoyl-CoA  (cytosol)
   Genes: ppf:Pput_3605

12. 3-Hydroxyacyl-Coa Dehydrogenase (C16:0), EC 1.1.1.211, 1.1.1.35
   NADH + H+ + 3-Oxopalmitoyl-CoA ⇌ NAD + (S)-3-Hydroxyhexadecanoyl-CoA  (cytosol)
   Genes: cbw:RR42_s3042 or ppg:PputGB1_1676 or ppuu:PputUW4_00219

13. Enoyl-Coa Hydratase (C16:0), EC 4.2.1.17, 4.2.1.74
   (S)-3-Hydroxyhexadecanoyl-CoA ⇌ H2O + (2E)-Hexadecenoyl-CoA  (cytosol)
   Genes: nao:Y958_07130 or dex:HWD60_13890 or anx:ACH33_09500 or panr:A7J50_3974 or ppg:PputGB1_1423 or ppg:PputGB1_1676 or ppj:RK21_03208 or ppf:Pput_1808

14. 3-Hydroxyacyl-Coa Dehydrogenase (C10:0), EC 1.1.1.211, 1.1.1.35
   NADH + H+ + 3-Oxodecanoyl-CoA ⇌ NAD + (S)-Hydroxydecanoyl-CoA  (cytosol)
   Genes: cbw:RR42_s3042 or ppuu:PputUW4_00219

15. Enoyl-Coa Hydratase (C10:0), EC 4.2.1.17, 4.2.1.74
   (S)-Hydroxydecanoyl-CoA ⇌ H2O + (2E)-Decenoyl-CoA  (cytosol)
   Genes: nao:Y958_07130 or dex:HWD60_13890 or anx:ACH33_09500 or panr:A7J50_3974 or ppg:PputGB1_1423 or ppg:PputGB1_1676 or ppj:RK21_03208 or ppf:Pput_1808

16. 3-Hydroxyacyl-Coa Dehydrogenase (C12:0), EC 1.1.1.211, 1.1.1.35
   NADH + H+ + 3-Oxododecanoyl-CoA ⇌ NAD + (S)-3-Hydroxydodecanoyl-CoA  (cytosol)
   Genes: cbw:RR42_s3042 or ppg:PputGB1_1676 or ppuu:PputUW4_00219

17. Enoyl-Coa Hydratase (C12:0), EC 4.2.1.17, 4.2.1.74
   (S)-3-Hydroxydodecanoyl-CoA ⇌ H2O + (2E)-Dodecenoyl-CoA  (cytosol)
   Genes: nao:Y958_07130 or dex:HWD60_13890 or anx:ACH33_09500 or panr:A7J50_3974 or ppg:PputGB1_1423 or ppg:PputGB1_1676 or ppj:RK21_03208 or ppf:Pput_1808

18. 3-Hydroxyacyl-Coa Dehydrogenase (C14:0), EC 1.1.1.211, 1.1.1.35
   NADH + H+ + 3-Oxotetradecanoyl-CoA ⇌ NAD + (S)-3-Hydroxytetradecanoyl-CoA  (cytosol)
   Genes: cbw:RR42_s3042 or ppg:PputGB1_1676 or ppuu:PputUW4_00219

19. Enoyl-Coa Hydratase (C14:0), EC 4.2.1.17, 4.2.1.74
   (S)-3-Hydroxytetradecanoyl-CoA ⇌ H2O + (2E)-Tetradecenoyl-CoA  (cytosol)
   Genes: nao:Y958_07130 or dex:HWD60_13890 or anx:ACH33_09500 or panr:A7J50_3974 or ppg:PputGB1_1423 or ppg:PputGB1_1676 or ppj:RK21_03208 or ppf:Pput_1808

20. Palmitoyl-Coa Deacylase, EC 3.1.2.2, 3.1.2.22
   H2O + Palmitoyl-CoA → CoA + H+ + Palmitate  (cytosol)
   Genes: cya:CYA_2852

Subsystem: Fatty acid elongation